MapMan bin: Photosynthesis > photophosphorylation > photosystem I > PS-I complex > component PsaO
Species: Solanum lycopersicum
Database: MapMan bin assignment (PLAZA 5.0)
Identifier: 1.1.4.2.15
Parent bin: Photosynthesis > photophosphorylation > photosystem I > PS-I complex

Genes assigned to this bin (1):
- LOC101254806 (photosystem I subunit O)
